MapMan bin: Protein biosynthesis > ribosome biogenesis > large ribosomal subunit (LSU) > LSU processome > 60S ribosomal subunit cytoplasmic maturation > maturation factor (GDP1)
Species: Zea mays
Database: MapMan bin assignment (MapMan store resource 537)
Identifier: 17.1.2.2.3.7
Parent bin: Protein biosynthesis > ribosome biogenesis > large ribosomal subunit (LSU) > LSU processome > 60S ribosomal subunit cytoplasmic maturation

Genes assigned to this bin (1):
- IDP755 (uncharacterized LOC100282803)
